# Carbon fixation in photosynthetic organisms - Pseudidiomarina andamanensis
KEGG pathway panm00710
Organism: Pseudidiomarina andamanensis (Prokaryotes > Bacteria > other Gammaproteobacteria > Pseudidiomarina)
Derived from the reference map by orthology, which does not show that the pathway is active here.
Only part of this genome's gene assignments is listed here.
Class: Metabolism > Energy metabolism

Reactions:
* 3-Phospho-D-glyceroyl phosphate => D-Glyceraldehyde 3-phosphate. D-Glyceraldehyde 3-phosphate + Orthophosphate + NAD+ <=> 3-Phospho-D-glyceroyl phosphate + NADH + H+ (R01061, EC 1.2.1.12). Catalysed by glyceraldehyde 3-phosphate dehydrogenase (phosphorylating): D3795_03080.
* D-Fructose 6-phosphate + D-Glyceraldehyde 3-phosphate <=> D-Erythrose 4-phosphate + D-Xylulose 5-phosphate (R01067, EC 2.2.1.1). Catalysed by transketolase: tkt (D3795_06610).
* Sedoheptulose 7-phosphate + D-Glyceraldehyde 3-phosphate <=> D-Ribose 5-phosphate + D-Xylulose 5-phosphate (R01641, EC 2.2.1.1). Catalysed by transketolase: tkt.
* D-Ribose 5-phosphate <=> D-Ribulose 5-phosphate (R01056, EC 5.3.1.6). Catalysed by ribose 5-phosphate isomerase A: rpiA (D3795_06135).
* Oxaloacetate => Phosphoenolpyruvate. ATP + Oxaloacetate <=> ADP + Phosphoenolpyruvate + CO2 (R00341, EC 4.1.1.49). Catalysed by phosphoenolpyruvate carboxykinase (ATP): pckA (D3795_10035).
